Organism: Trichinella spiralis. Proteins placed by automatic annotation (unreviewed entries).

Sub-pathway: dUMP from dCTP (dUTP route)
Step 2 of 2: dUTP diphosphatase (EC 3.6.1.23). Genes: Dut (T01_5682, A0A0V1BXD6)
  dUTP + H2O = dUMP + diphosphate + H(+) [RHEA:10248]

Pathway: dUMP biosynthesis (pyrimidine metabolism) in Trichinella spiralis.
